Organism: Thermothelomyces thermophilus ATCC 42464. Proteins placed by automatic annotation (unreviewed entries).

Sub-pathway: acetyl-CoA from acetate
Step 1 of 2: acetate kinase (EC 2.7.2.1). Genes: MYCTH_77206 (G2Q2D7)
  acetate + ATP = acetyl phosphate + ADP [RHEA:11352]

Pathway: acetyl-CoA biosynthesis (metabolic intermediate biosynthesis) in Thermothelomyces thermophilus ATCC 42464.
